Pathway: Arginine biosynthesis - Paenibacillus hunanensis
KEGG pathway phk00220
Organism: Paenibacillus hunanensis (Prokaryotes > Bacteria > Bacilli > Paenibacillus)
Genes are placed on KEGG's reference pathway by orthology. The organism may not use every step.
Class: Metabolism > Amino acid metabolism

[Ornithine biosynthesis, glutamate => ornithine (module M00028, complete in this genome)]
(1) L-Glutamate => N-Acetyl-L-glutamate. Acetyl-CoA + L-Glutamate <=> CoA + N-Acetyl-L-glutamate (R00259, EC 2.3.1.1). Catalysed by amino-acid N-acetyltransferase: SK066_07475; glutamate N-acetyltransferase / amino-acid N-acetyltransferase: argJ (SK066_03550).
(2) N-Acetyl-L-glutamate => N-Acetyl-L-glutamate 5-phosphate. ATP + N-Acetyl-L-glutamate <=> ADP + N-Acetyl-L-glutamate 5-phosphate (R02649, EC 2.7.2.8). Catalysed by acetylglutamate kinase: argB (SK066_03555).
(3) N-Acetyl-L-glutamate 5-phosphate => N-Acetyl-L-glutamate 5-semialdehyde. N-Acetyl-L-glutamate 5-semialdehyde + Orthophosphate + NADP+ <=> N-Acetyl-L-glutamate 5-phosphate + NADPH + H+ (R03443, EC 1.2.1.38). Catalysed by N-acetyl-gamma-glutamyl-phosphate reductase: argC (SK066_03545).
(4) N-Acetyl-L-glutamate 5-semialdehyde => N-Acetylornithine. N-Acetylornithine + 2-Oxoglutarate <=> N-Acetyl-L-glutamate 5-semialdehyde + L-Glutamate (R02283, EC 2.6.1.11). Catalysed by acetylornithine/N-succinyldiaminopimelate aminotransferase: SK066_03560.
(5) N-Acetylornithine <=> L-Ornithine. N-Acetylornithine + L-Glutamate <=> L-Ornithine + N-Acetyl-L-glutamate (R02282, EC 2.3.1.35). Catalysed by glutamate N-acetyltransferase / amino-acid N-acetyltransferase: argJ.

[Arginine biosynthesis, ornithine => arginine (module M00844, complete in this genome)]
(1) Carbamoyl phosphate + L-Ornithine => L-Citrulline. Carbamoyl phosphate + L-Ornithine <=> Orthophosphate + L-Citrulline (R01398, EC 2.1.3.3). Catalysed by ornithine carbamoyltransferase: argF (SK066_03565).
(2) L-Citrulline + L-Aspartate => N-(L-Arginino)succinate. ATP + L-Citrulline + L-Aspartate <=> AMP + Diphosphate + N-(L-Arginino)succinate (R01954, EC 6.3.4.5). Catalysed by argininosuccinate synthase: SK066_03570.
(3) N-(L-Arginino)succinate => L-Arginine + Fumarate. N-(L-Arginino)succinate <=> Fumarate + L-Arginine (R01086, EC 4.3.2.1). Catalysed by argininosuccinate lyase: argH (SK066_03575).

[Ornithine-ammonia cycle (module M00978, partly present)]
(1) Ammonia => L-Glutamine. ATP + L-Glutamate + Ammonia <=> ADP + Orthophosphate + L-Glutamine (R00253, EC 6.3.1.2). Catalysed by glutamine synthetase: glnA (SK066_10465), glnA (SK066_16480).
(2) L-Glutamine => Carbamoyl phosphate. 2 ATP + L-Glutamine + HCO3- + H2O <=> 2 ADP + Orthophosphate + L-Glutamate + Carbamoyl phosphate (R00575, EC 6.3.5.5). Catalysed by carbamoyl-phosphate synthase large subunit: carB (SK066_07935); carbamoyl-phosphate synthase small subunit: carA (SK066_07930).
(3) Carbamoyl phosphate => L-Citrulline. Reaction R01398 (argF), as in step 1 of module M00844.
(4) L-Citrulline => N-(L-Arginino)succinate. Reaction R01954 (SK066_03570), as in step 2 of module M00844.
(5) N-(L-Arginino)succinate => L-Arginine. Reaction R01086 (argH), as in step 3 of module M00844.
(6) L-Arginine => CO2 + Ammonia. Reaction R13308. No gene is listed for this step.

[Further reactions]
  L-Arginine <=> L-Citrulline. 2 L-Arginine + 3 Reduced flavodoxin + 4 Oxygen <=> 2 L-Citrulline + 2 Nitric oxide + 3 Oxidized flavodoxin + 4 H2O (R11711, EC 1.14.14.47). Catalysed by nitric-oxide synthase, bacterial: SK066_02395.
  L-Glutamine => Ammonia. L-Glutamine + H2O <=> L-Glutamate + Ammonia (R00256, EC 3.5.1.2, 6.3.5.5). Catalysed by glutaminase: glsA (SK066_02935); carbamoyl-phosphate synthase large subunit: carB; carbamoyl-phosphate synthase small subunit: carA; phosphoribosylformylglycinamidine synthase subunit PurQ / glutaminase: purQ (SK066_03955).

[Modules complete in this genome]
  Ornithine biosynthesis, glutamate => ornithine (M00028)
  Arginine biosynthesis, ornithine => arginine (M00844)
